Pentose phosphate pathway in Dysosmobacter welbionis J115

Genome GCF_005121165.3 (Clostridia); 5 of 8 orthologous groups present.

- Pgl, 6-phosphogluconolactonase (COG0363; EC 3.1.1.31): EIO64_RS04145 (WP_025544214.1, 252 aa), EIO64_RS04170 (WP_025544221.1, 251 aa), EIO64_RS16910 (WP_025544637.1, 262 aa)
- Rpe, Ribulose-5-phosphate 3-epimerase (COG0036; EC 5.1.3.1): EIO64_RS10895 (WP_021751005.1, 214 aa)
- RpiB, Ribose 5-phosphate isomerase B (COG0698; EC 5.3.1.6): EIO64_RS07285 (WP_021748254.1, 145 aa)
- TktA, Transketolase (COG0021; EC 2.2.1.1): EIO64_RS08050 (WP_051319940.1, 695 aa)
- TalB, Transaldolase (COG0176; EC 2.2.1.2): EIO64_RS00810 (WP_158629662.1, 351 aa)
Not found in this genome: Zwf (COG0364), Gnd (COG0362), RpiA (COG0120)
